Organism: Xenorhabdus eapokensis. Proteins placed by automatic annotation (unreviewed entries).

Sub-pathway: D-glyceraldehyde 3-phosphate and glycerone phosphate from D-glucose
Step 2 of 4: glucose-6-phosphate isomerase (EC 5.3.1.9). Genes: pgi (Xedl_03275, A0A1Q5TJX8)
  alpha-D-glucose 6-phosphate = beta-D-fructose 6-phosphate [RHEA:11816]
Step 3 of 4: 6-phosphofructokinase (EC 2.7.1.11). Genes: pfkA (Xedl_02618, A0A1Q5TNW3)
  beta-D-fructose 6-phosphate + ATP = beta-D-fructose 1,6-bisphosphate + ADP + H(+) [RHEA:16109]
Step 4 of 4: fructose-bisphosphate aldolase (EC 4.1.2.13). Genes: Xedl_03061 (A0A1Q5TLI8)
  beta-D-fructose 1,6-bisphosphate = D-glyceraldehyde 3-phosphate + dihydroxyacetone phosphate [RHEA:14729]

Sub-pathway: D-glyceraldehyde 3-phosphate from glycerone phosphate
Step 1 of 1: triose-phosphate isomerase (EC 5.3.1.1). Genes: tpiA (Xedl_02616, A0A1Q5TNY3)
  D-glyceraldehyde 3-phosphate = dihydroxyacetone phosphate [RHEA:18585]

Sub-pathway: pyruvate from D-glyceraldehyde 3-phosphate
Step 2 of 5: phosphoglycerate kinase (EC 2.7.2.3). Genes: pgk (Xedl_03062, A0A1Q5TLH9)
  (2R)-3-phosphoglycerate + ATP = (2R)-3-phospho-glyceroyl phosphate + ADP [RHEA:14801]
Step 3 of 5: phosphoglycerate mutase (2,3-diphosphoglycerate-dependent) (EC 5.4.2.11); phosphoglycerate mutase (2,3-diphosphoglycerate-independent) (EC 5.4.2.12). Genes: gpmB (Xedl_01082, A0A1Q5TVV5), gpmA (Xedl_00425, A0A1Q5TX84)
  (2R)-2-phosphoglycerate = (2R)-3-phosphoglycerate [RHEA:15901]
Step 4 of 5: phosphopyruvate hydratase (EC 4.2.1.11). Genes: eno (Xedl_01270, A0A1Q5TV64)
  (2R)-2-phosphoglycerate = phosphoenolpyruvate + H2O [RHEA:10164]
Step 5 of 5: pyruvate kinase (EC 2.7.1.40). Genes: Xedl_02388 (A0A1Q5TPT3), Xedl_00278 (A0A1Q5TZY8)
  pyruvate + ATP = phosphoenolpyruvate + ADP + H(+) [RHEA:18157]

Pathway: glycolysis (carbohydrate degradation) in Xenorhabdus eapokensis.
